Polyprenyl Metabolism in Pseudorhodobacter aquimaris KCTC 23043
Subsystem of EMBL GEMs Pseudorhodobacter aquimaris KCTC 23043, a genome-scale metabolic model of Pseudorhodobacter aquimaris KCTC 23043. It holds 5 reactions and 2 genes.
The model file names no subsystems; reactions are grouped by the subsystem or pathway that their identifiers have in BiGG, VMH, KEGG or MetaCyc, so a group may be only a fragment of its pathway.

1. DCPDPS
   Farnesyl diphosphate + 7 Isopentenyl diphosphate => 7 Diphosphate + (E,E,E,E,E,E,E,Z,Z) Decaprenyl diphosphate  (cytosol)

2. UDPDPS2
   Isopentenyl diphosphate + (E,E,E,E,E,E,E,Z,Z) Decaprenyl diphosphate => Diphosphate + Undecaprenyl diphosphate  (cytosol)
   Genes: WP_083445093.1

3. Decaprenyl synthase, EC 2.5.1.91
   Farnesyl diphosphate + 7 Isopentenyl diphosphate => 7 Diphosphate + All trans Decaprenyl diphosphate  (cytosol)
   Genes: WP_083445093.1

4. Undecaprenyl-diphosphate synthase
   Isopentenyl diphosphate + All trans Decaprenyl diphosphate => Diphosphate + Undecaprenyl diphosphate  (cytosol)
   Genes: WP_083445093.1

5. 2C-methyl-D-erythritol 2,4 cyclodiphosphate dehydratase
   2-C-methyl-D-erythritol 2,4-cyclodiphosphate + H+ => 1-hydroxy-2-methyl-2-(E)-butenyl 4-diphosphate + H2O  (cytosol)
   Genes: WP_050527325.1